Gluconeogenesis in Anhinga rufa

Class: Carbohydrate biosynthesis. Proteins placed by automatic annotation (unreviewed entries).

Member: phosphoenolpyruvate carboxykinase (GTP) (EC 4.1.1.32). Genes: Pck1 (ANHRUF_R06797, A0A7L3GNL2)
  oxaloacetate + GTP = phosphoenolpyruvate + GDP + CO2 [RHEA:10388]
  L-seryl-[protein] + GTP = O-phospho-L-seryl-[protein] + GDP + H(+) [RHEA:64020]
Member: fructose-bisphosphatase (EC 3.1.3.11). Genes: Fbp1 (ANHRUF_R08927, A0A7L3GDV6), Fbp2 (ANHRUF_R04741, A0A7L3GU28)
  beta-D-fructose 1,6-bisphosphate + H2O = beta-D-fructose 6-phosphate + phosphate [RHEA:11064]
Member: glucose-6-phosphatase (EC 3.1.3.9). Genes: G6pc2 (ANHRUF_R06669, A0A7L3G358), G6pc (ANHRUF_R00250, A0A7L3GFF6)
  D-glucose 6-phosphate + H2O = D-glucose + phosphate [RHEA:16689]
Member: triose-phosphate isomerase (EC 5.3.1.1); methylglyoxal synthase (EC 4.2.3.3). Genes: Tpi1 (ANHRUF_R04257, A0A7L3G736)
  D-glyceraldehyde 3-phosphate = dihydroxyacetone phosphate [RHEA:18585]
  dihydroxyacetone phosphate = methylglyoxal + phosphate [RHEA:17937]
